A KEGG organism pathway
Organism: Vulpes vulpes (red fox) (Eukaryotes > Animals > Mammals > Carnivora)
Derived from the reference map by orthology, which does not show that the pathway is active here.

[Interactions and regulation (reference wiring, genes placed by orthology)]
- Key: -> activation, -| inhibition, => induced expression, =| repressed expression, --- binding, -+- dissociation, ..> indirect effect, -/- lost interaction, ... state change.
- LAMA1/LAMA2 --- DAG1
- DAG1 --- DAG1
- SSPN --- the complex of SGCD + SGCG + SGCB + SGCA/SGCE
- the complex of SGCD + SGCG + SGCB + SGCA/SGCE --- DAG1
- DMD --- DAG1
- CAV3 --- NOS1
- NOS1 --- the complex of SNTA1/SNTB1/SNTB2 + DTNA + DMD
- Calcium cation -> RYR2
- CDH2 --- CDH2
- CTNNB1 -> TCF7 group (TCF7, TCF7L1, TCF7L2, LEF1)
- JUP -> TCF7 group
- DSC2 -/- DSC2
- DSG2 -/- DSG2
- DSC2 -/- DSG2
- GJA1 --- GJA1
- DSG2 -/- DSC2

[Genes]
- CTNNB1 (112921625): catenin beta-1 isoform X1 [K02105]
- TCF7 (112917059): LOW QUALITY PROTEIN: transcription factor 7 [K02620]
- TCF7L1 (112916685): transcription factor 7-like 1 [K04490]
- TCF7L2 (112916157): transcription factor 7-like 2 isoform X1 [K04491]
- LEF1 (112934208): lymphoid enhancer-binding factor 1 isoform X1 [K04492]
- CACNA1C (112917426): voltage-dependent L-type calcium channel subunit alpha-1C isoform X1 [K04850]
- CACNA1D (112910069): voltage-dependent L-type calcium channel subunit alpha-1D isoform X1 [K04851]
- CACNA1F (112907237): voltage-dependent L-type calcium channel subunit alpha-1F isoform X1 [K04853]
- CACNA1S (112934538): voltage-dependent L-type calcium channel subunit alpha-1S [K04857]
- CACNA2D1 (112925398): voltage-dependent calcium channel subunit alpha-2/delta-1 isoform X1 [K04858]
- CACNA2D2 (112910957): voltage-dependent calcium channel subunit alpha-2/delta-2 isoform X1 [K04859]
- CACNA2D3 (112909997): voltage-dependent calcium channel subunit alpha-2/delta-3 [K04860]
- CACNA2D4 (112917422): voltage-dependent calcium channel subunit alpha-2/delta-4 [K04861]
- CACNB1 (112917793): voltage-dependent L-type calcium channel subunit beta-1 isoform X1 [K04862]
- CACNB2 (112932853): voltage-dependent L-type calcium channel subunit beta-2 isoform X1 [K04863]
- CACNB3 (112921092): voltage-dependent L-type calcium channel subunit beta-3 isoform X1 [K04864]
- CACNB4 (112926879): voltage-dependent L-type calcium channel subunit beta-4 isoform X1 [K04865]
- CACNG1 (112920604): voltage-dependent calcium channel gamma-1 subunit [K04866]
- CACNG2 (112929089): voltage-dependent calcium channel gamma-2 subunit [K04867]
- CACNG3 (112908294): voltage-dependent calcium channel gamma-3 subunit [K04868]
- CACNG4 (112920648): voltage-dependent calcium channel gamma-4 subunit [K04869]
- CACNG5 (112920727): voltage-dependent calcium channel gamma-5 subunit isoform X1 [K04870]
- CACNG6 (112909400): voltage-dependent calcium channel gamma-6 subunit isoform X1 [K04871]
- CACNG7 (112909331): voltage-dependent calcium channel gamma-7 subunit [K04872]
- CACNG8 (112909396): voltage-dependent calcium channel gamma-8 subunit [K04873]
- RYR2 (112927407): ryanodine receptor 2 [K04962]
- LAMA1 (112925240): laminin subunit alpha-1 [K05637]
- LAMA2 (112930944): laminin subunit alpha-2 [K05637]
- CTNNA2 (112916691): catenin alpha-2 isoform X1 [K05691]
- CTNNA1 (112921969): catenin alpha-1 [K05691]
- ACTG1 (112920888): LOW QUALITY PROTEIN: actin, cytoplasmic 2 [K05692]
- ACTB (112929326): LOW QUALITY PROTEIN: actin, cytoplasmic 1 [K05692]
- ITGB1 (112921568): integrin beta-1 [K05719]
- SLC8A3 (112927220): sodium/calcium exchanger 3 isoform X1 [K05849]
- SLC8A2 (112931343): sodium/calcium exchanger 2 [K05849]
- SLC8A1 (112935294): sodium/calcium exchanger 1 isoform X1 [K05849]
- ATP2A3 (112911398): sarcoplasmic/endoplasmic reticulum calcium ATPase 3 isoform X1 [K05853; EC 7.2.2.10]
- ATP2A1 (112929189): sarcoplasmic/endoplasmic reticulum calcium ATPase 1 isoform X1 [K05853; EC 7.2.2.10]
- ATP2A2 (112935193): sarcoplasmic/endoplasmic reticulum calcium ATPase 2 [K05853; EC 7.2.2.10]
- DAG1 (112911464): dystroglycan 1 [K06265]
- ITGA2B (112910659): integrin alpha-IIb [K06476]
- ITGA1 (112933765): integrin alpha-1 [K06480]
- ITGA2 (112933797): integrin alpha-2 [K06481]
- ITGA3 (112917850): integrin alpha-3 [K06482]
- ITGA4 (112934860): integrin alpha-4 [K06483]
- ITGA5 (112911311): integrin alpha-5 [K06484]
- ITGA6 (112916402): integrin alpha-6 isoform X1 [K06485]
- ITGAV (112931084): integrin alpha-V [K06487]
- ITGB3 (112920636): integrin beta-3 [K06493]
- ITGB4 (112920800): integrin beta-4 isoform X1 [K06525]
- ITGA7 (112922416): integrin alpha-7 isoform X1 [K06583]
- ITGA8 (112933056): integrin alpha-8 [K06584]
- ITGA9 (112921662): integrin alpha-9 [K06585]
- ITGA10 (112907711): integrin alpha-10 isoform X1 [K06586]
- ITGA11 (112931099): integrin alpha-11 [K06587]
- ITGB5 (112913510): integrin beta-5 [K06588]
- ITGB6 (112916473): integrin beta-6 isoform X1 [K06589]
- ITGB7 (112921264): integrin beta-7 [K06590]
- ITGB8 (112915730): integrin beta-8 isoform X1 [K06591]
- CDH2 (112911445): cadherin-2 [K06736]
- GJA1 (112922753): gap junction alpha-1 protein [K07372]
- DSG2 (112918773): desmoglein 2 [K07597]
- DSC2 (112918771): desmocollin-2 [K07601]
- DES (112922515): desmin [K07610]
- JUP (112910756): junction plakoglobin [K10056]
- DMD (112919089): dystrophin [K10366]
- DSP (112920561): desmoplakin isoform X1 [K10381]
- SGCD (112926861): delta-sarcoglycan [K12563]
- SGCG (112918610): gamma-sarcoglycan [K12564]
- SGCA (112917854): alpha-sarcoglycan [K12565]
- SGCB (112933351): beta-sarcoglycan [K12566]
- EMD (112911493): emerin [K12569]
- LMNA (112918941): lamin A/C [K12641]
- PKP2 (112921047): plakophilin 2 [K12642]
- CAV3 (112933680): caveolin 3 [K12959]
- NOS1 (112932933): nitric oxide synthase, brain [K13240; EC 1.14.13.39]
- ACTN3 (112924209): alpha-actinin-3 isoform X1 [K21073]
- ACTN2 (112927379): alpha-actinin-2 isoform X1 [K21073]
- SSPN (112917204): sarcospan [K22194]
- SNTA1 (112928160): alpha-syntrophin [K24063]
- SNTB1 (112916016): beta-syntrophin [K24064]
- SNTB2 (112929467): beta-syntrophin [K24064]
- DTNA (112918815): dystrobrevin alpha [K26998]
- SGCE (112923900): epsilon-sarcoglycan [K27061]

Name of this pathway: Arrhythmogenic right ventricular cardiomyopathy - Vulpes vulpes (red fox)
KEGG pathway vvp05412
Class: Human Diseases > Cardiovascular disease

Arrhythmogenic right ventricular cardiomyopathy (ARVC) is an inherited heart muscle disease that may result in arrhythmia, heart failure, and sudden death. The hallmark pathological findings are progressive myocyte loss and fibrofatty replacement, with a predilection for the right ventricle. A number of genetic studies have identified mutations in various components of the cardiac desmosome that have important roles in the pathogenesis of ARVC. Disruption of desmosomal function by defective proteins might lead to death of myocytes under mechanical stress. The myocardial injury may be accompanied by inflammation. Since regeneration of cardiac myocytes is limited, repair by fibrofatty replacement occurs. Several studies have implicated that desmosome dysfunction results in the delocalization and nuclear translocation of plakoglobin. As a result, competition between plakoglobin and beta-catenin will lead to the inhibition of Wnt/beta-catenin signaling, resulting in a shift from a myocyte fate towards an adipocyte fate of cells. The ryanodine receptor plays a crucial part in electromechanical coupling by control of release of calcium from the sarcoplasmic reticulum into the cytosol. Therefore, defects in this receptor could result in an imbalance of calcium homeostasis that might trigger cell death.
